One subsystem of AGORA2 Xanthomonas massiliensis CSUR P2129, a genome-scale metabolic model of Xanthomonas massiliensis CSUR P2129, version 2.01: 11 reactions and 10 genes.

1. ATP:2-deoxy-5-hydroxymethylcytidine-5-diphosphate phosphotransferase
   2-Deoxy-5-hydroxymethylcytidine-5-diphosphate + ATP <=> 2-Deoxy-5-hydroxymethylcytidine-5-triphosphate + ADP  (cytosol)
   Genes: BN3794_RS06605

2. Cytosine Deaminase, EC 3.5.4.1
   cytosine + H2O + H+ => Ammonium + uracil  (cytosol)
   Genes: BN3794_RS13530

3. DUTP Diphosphatase, EC 3.6.1.-, 3.6.1.23, 3.6.1.9
   dUTP + H2O => dUMP + H+ + Diphosphate  (cytosol)
   Genes: BN3794_RS03270

4. 5-Nucleotidase (dUMP), EC 3.1.3.5, 3.1.3.89
   dUMP + H2O => Deoxyuridine + phosphate  (cytosol)
   Genes: BN3794_RS08285 or BN3794_RS07670 or BN3794_RS07670 or (BN3794_RS11950 or BN3794_RS07670)

5. 5-Methylcytosine aminohydrolase, EC 3.5.4.1
   5-Methylcytosine + H2O + H+ => Ammonium + Thymine  (cytosol)
   Genes: BN3794_RS13530

6. Thymidine Phosphorylase, EC 2.4.2.2, 2.4.2.4
   phosphate + Thymidine <=> 2-Deoxy-D-ribose 1-phosphate + Thymine  (cytosol)
   Genes: BN3794_RS12510 or BN3794_RS04925 or BN3794_RS12505

7. 5-Nucleotidase (dCMP), EC 3.1.3.5, 3.1.3.89
   dCMP + H2O => Deoxycytidine + phosphate  (cytosol)
   Genes: BN3794_RS08285 or BN3794_RS07670 or (BN3794_RS11950 or BN3794_RS07670)

8. 5-Nucleotidase (CMP), EC 3.1.3.5, 3.1.3.91
   CMP + H2O => Cytidine + phosphate  (cytosol)
   Genes: BN3794_RS08285 or BN3794_RS07670 or (BN3794_RS07670 or BN3794_RS11950)

9. 5-Nucleotidase (dTMP), EC 3.1.3.35, 3.1.3.5, 3.1.3.89
   dTMP + H2O => phosphate + Thymidine  (cytosol)
   Genes: BN3794_RS08285 or BN3794_RS07670 or (BN3794_RS11950 or BN3794_RS07670)

10. P1,P4-Bis(5-nucleosyl)-tetraphosphate nucleotidohydrolase, EC 3.6.1.17
   H2O + P1,P4-Bis(5-uridyl) tetraphosphate; UppppU <=> 2 H+ + UMP + UTP  (cytosol)
   Genes: BN3794_RS13065

11. 5-Nucleotidase (UMP), EC 3.1.3.5
   H2O + UMP => phosphate + Uridine  (cytosol)
   Genes: BN3794_RS08285 or BN3794_RS07670 or (BN3794_RS07670 or BN3794_RS11950)

Genes: BN3794_RS06605, BN3794_RS13530, BN3794_RS03270, BN3794_RS08285, BN3794_RS07670, BN3794_RS11950, BN3794_RS12510, BN3794_RS04925, BN3794_RS12505, BN3794_RS13065

Subsystem: Pyrimidine catabolism